tetrapyrrole biosynthesis I (from glutamate)

Organism: Ostreococcus lucimarinus
Source: OlucimarinusCyc enzyme list, placed on PMN pathways by enzyme name (computationally predicted pathway/genome database)

Identifier: PWY-5188
Pathway class: Tetrapyrrole Biosynthesis
Part of: superpathay of heme b biosynthesis from glutamate
Linked pathways: uroporphyrinogen-III -> heme b biosynthesis II (oxygen-independent) -> siroheme biosynthesis
Evidence in the reference record: experimental

Summary (from the reference record of this pathway):
Tetrapyrroles are compounds whose molecules have four rings of the pyrrole type, generally linked together by single-atom bridges between the alpha positions of the five-membered pyrrole rings. Tetrapyrroles function as a metal-binding cofactor in many important enzymes, proteins and pigments, such as heme, chlorophyll, cobalamine (vitamin B12), siroheme, and cofator F430. The biosynthesis of all of these cofactors start in a similar manner, with the production of the intermediate uroporphyrinogen-III. This intermediate is an important branch point: its methylation directs it toward siroheme, cobalamin or cofactor F430 synthesis, while decarboxylation directs it toward the synthesis of heme and chlorophyll [PMID 14633982]. The tetrapyrrole biosynthetic pathway shown here, which starts with glutamate, is found in plants, many bacteria (including Escherichia coli), and the archaea. The bisynthetic pathway proceed proceed through the important intermediate uroporphyrinogen-III, which is a major branch point that leads to biosynthesis of different tetrapyrrole compounds.

Reactions in order:
1. a tRNAglu + L-glutamate + ATP => an L-glutamyl-[tRNAGlu] + diphosphate + AMP (EC 6.1.1.17; GLURS-RXN)
   no enzyme is linked to this step in the database
2. an L-glutamyl-[tRNAGlu] + NADPH + H+ => (S)-4-amino-5-oxopentanoate + NADP+ + a tRNAglu (EC 1.2.1.70; GLUTRNAREDUCT-RXN)
   enzyme: glutamyl-tRNA reductase, encoded by EUGENE.1100010068
3. (S)-4-amino-5-oxopentanoate => 5-aminolevulinate (EC 5.4.3.8; GSAAMINOTRANS-RXN)
   enzyme: glutamate-1-semialdehyde aminotransferase, encoded by EUGENE.1900010009
4. 2 5-aminolevulinate => H+ + 2 H2O + porphobilinogen (EC 4.2.1.24; PORPHOBILSYNTH-RXN)
   enzyme: porphobilinogen synthase, encoded by EUGENE.0100010239
5. 4 porphobilinogen + H2O => preuroporphyrinogen + 4 ammonium (EC 2.5.1.61; OHMETHYLBILANESYN-RXN)
   enzyme: hydroxymethylbilane synthase, encoded by EUGENE.0500010129
6. preuroporphyrinogen => uroporphyrinogen-III + H2O (EC 4.2.1.75; UROGENIIISYN-RXN)
   enzyme: uroporphyrinogen-III synthase, encoded by GWEUK.12.246.1

Genes (5): EUGENE.1100010068, EUGENE.1900010009, EUGENE.0100010239, EUGENE.0500010129, GWEUK.12.246.1
